Runx3
Organism: Rattus norvegicus (translated from human by orthology)
Evidence: text mining, prediction, high-throughput screens or automatic expansion of pathway diagrams; not curated as such by hand
Identifier: A0A0G2K7T0

Text-mined or predicted regulation:
Runx1 induces transcription of Runx3 [ExTRI; PMID 16964375, 18663147]
E2f4 regulates transcription of Runx3 [PAZAR, DoRothEA confidence D; PMID 21247883]
Myc (Myc proto-oncogene protein) induces transcription of Runx3 [ExTRI; PMID 24447505]
Tal1 regulates transcription of Runx3 [PAZAR, DoRothEA confidence D; PMID 21795385]
Tp53 (Cellular tumor antigen p53) regulates transcription of Runx3 [PAZAR, DoRothEA confidence D; PMID 21394211]
Transcription factors without a cited paper, each regulates transcription of Runx3: A0A8I5ZMQ8, Egr1 [ENCODE-distal, PAZAR, DoRothEA confidence D]; A0A8I5ZY95 [ARACNe-GTEx, ReMap, DoRothEA confidence C]; A0A8I6AEB9, Bcl6, Maf, Nfkb2, Rara, Relb, Tcf3 [ReMap, DoRothEA confidence D]; A6J8V5, Ebf1, Nfkb1 [ENCODE-distal, ENCODE-proximal]; A6JIQ4, A6JMJ5, Batf, Bclaf1, Chd2, E2f6, Ep300, Mef2a, Mef2c, Rad21, Rxra, Six5, Smc3, Sp1, Tbp, Tcf12, Usf2, Wrnip1, Yy1, Zeb1 [ENCODE-distal]; Bcl11a, Pax5 [ARACNe-GTEx, ENCODE-distal, ReMap, DoRothEA confidence C]; Esr1, Hnf4a, Mitf, Tfap2c [PAZAR, DoRothEA confidence D]; Fos [ARACNe-GTEx, PAZAR, DoRothEA confidence D]; Prdm14 [PAZAR, ReMap, DoRothEA confidence B]